A KEGG organism pathway
Organism: Brevibacillus choshinensis (Prokaryotes > Bacteria > Bacilli > Brevibacillus)
Genes are placed on KEGG's reference pathway by orthology. The organism may not use every step.

[Reactions]
  L-Tyrosine => L-Tyrosyl-tRNA(Tyr). ATP + L-Tyrosine + tRNA(Tyr) <=> AMP + Diphosphate + L-Tyrosyl-tRNA(Tyr) (R02918, EC 6.1.1.1). Catalysed by tyrosyl-tRNA synthetase: JNE38_07640.
  L-Alanine => L-Alanyl-tRNA. ATP + L-Alanine + tRNA(Ala) <=> AMP + Diphosphate + L-Alanyl-tRNA (R03038, EC 6.1.1.7). Catalysed by alanyl-tRNA synthetase: alaS (JNE38_10215), JNE38_15735.
  L-Arginine => L-Arginyl-tRNA(Arg). ATP + L-Arginine + tRNA(Arg) <=> AMP + Diphosphate + L-Arginyl-tRNA(Arg) (R03646, EC 6.1.1.19). Catalysed by arginyl-tRNA synthetase: JNE38_11530.
  L-Asparagine => L-Asparaginyl-tRNA(Asn). ATP + L-Asparagine + tRNA(Asn) <=> AMP + Diphosphate + L-Asparaginyl-tRNA(Asn) (R03648, EC 6.1.1.22). Catalysed by asparaginyl-tRNA synthetase: asnS (JNE38_13010).
  L-Asparaginyl-tRNA(Asn) => L-Aspartyl-tRNA(Asn). L-Asparaginyl-tRNA(Asn) + L-Glutamate + Orthophosphate + ADP <=> L-Aspartyl-tRNA(Asn) + L-Glutamine + ATP + H2O (R04212, EC 6.3.5.6). Catalysed by aspartyl-tRNA(Asn)/glutamyl-tRNA(Gln) amidotransferase subunit A: gatA (JNE38_03640); aspartyl-tRNA(Asn)/glutamyl-tRNA(Gln) amidotransferase subunit B: gatB (JNE38_03645); aspartyl-tRNA(Asn)/glutamyl-tRNA(Gln) amidotransferase subunit C: gatC (JNE38_03635).
  L-Cysteine => L-Cysteinyl-tRNA(Cys). ATP + L-Cysteine + tRNA(Cys) <=> AMP + Diphosphate + L-Cysteinyl-tRNA(Cys) (R03650, EC 6.1.1.16). Catalysed by cysteinyl-tRNA synthetase: JNE38_01310.
  L-Glutamate => L-Glutamyl-tRNA(Gln). ATP + L-Glutamate + tRNA(Gln) <=> AMP + Diphosphate + L-Glutamyl-tRNA(Gln) (R03651, EC 6.1.1.24). Catalysed by nondiscriminating glutamyl-tRNA synthetase: JNE38_01300.
  L-Glutamine => Glutaminyl-tRNA. ATP + L-Glutamine + tRNA(Gln) <=> AMP + Diphosphate + Glutaminyl-tRNA (R03652, EC 6.1.1.18). Catalysed by glutaminyl-tRNA synthetase: JNE38_29250.
  Glutaminyl-tRNA => L-Glutamyl-tRNA(Gln). Glutaminyl-tRNA + L-Glutamate + Orthophosphate + ADP <=> L-Glutamyl-tRNA(Gln) + L-Glutamine + ATP + H2O (R03905, EC 6.3.5.7). Catalysed by aspartyl-tRNA(Asn)/glutamyl-tRNA(Gln) amidotransferase subunit A: gatA; aspartyl-tRNA(Asn)/glutamyl-tRNA(Gln) amidotransferase subunit B: gatB; aspartyl-tRNA(Asn)/glutamyl-tRNA(Gln) amidotransferase subunit C: gatC.
  Glycine => Glycyl-tRNA(Gly). ATP + Glycine + tRNA(Gly) <=> AMP + Diphosphate + Glycyl-tRNA(Gly) (R03654, EC 6.1.1.14). Catalysed by glycyl-tRNA synthetase alpha chain: glyQ (JNE38_10870); glycyl-tRNA synthetase beta chain: JNE38_10875.
  L-Histidine => L-Histidyl-tRNA(His). ATP + L-Histidine + tRNA(His) <=> AMP + Diphosphate + L-Histidyl-tRNA(His) (R03655, EC 6.1.1.21). Catalysed by histidyl-tRNA synthetase: JNE38_03140, JNE38_10140.
  L-Isoleucine => L-Isoleucyl-tRNA(Ile). ATP + L-Isoleucine + tRNA(Ile) <=> AMP + Diphosphate + L-Isoleucyl-tRNA(Ile) (R03656, EC 6.1.1.5). Catalysed by isoleucyl-tRNA synthetase: JNE38_17320, ileS (JNE38_19370).
  L-Leucine => L-Leucyl-tRNA. ATP + L-Leucine + tRNA(Leu) <=> AMP + Diphosphate + L-Leucyl-tRNA (R03657, EC 6.1.1.4). Catalysed by leucyl-tRNA synthetase: JNE38_10570.
  L-Lysine => L-Lysyl-tRNA. ATP + L-Lysine + tRNA(Lys) <=> AMP + Diphosphate + L-Lysyl-tRNA (R03658, EC 6.1.1.6). Catalysed by lysyl-tRNA synthetase, class II: lysS (JNE38_01205).
  L-Methionine => L-Methionyl-tRNA. ATP + L-Methionine + tRNA(Met) <=> AMP + Diphosphate + L-Methionyl-tRNA (R03659, EC 6.1.1.10). Catalysed by methionyl-tRNA synthetase: metG (JNE38_00645).
  L-Methionyl-tRNA + 10-Formyltetrahydrofolate <=> Tetrahydrofolate + N-Formylmethionyl-tRNA (R03940, EC 2.1.2.9). Catalysed by methionyl-tRNA formyltransferase: JNE38_18885.
  L-Phenylalanine => L-Phenylalanyl-tRNA(Phe). ATP + L-Phenylalanine + tRNA(Phe) <=> AMP + Diphosphate + L-Phenylalanyl-tRNA(Phe) (R03660, EC 6.1.1.20). Catalysed by phenylalanyl-tRNA synthetase alpha chain: pheS (JNE38_09050); phenylalanyl-tRNA synthetase beta chain: JNE38_09055.
  L-Proline => L-Prolyl-tRNA(Pro). ATP + L-Proline + tRNA(Pro) <=> AMP + Diphosphate + L-Prolyl-tRNA(Pro) (R03661, EC 6.1.1.15). Catalysed by prolyl-tRNA synthetase: JNE38_04995, JNE38_17725.
  L-Serine => L-Seryl-tRNA(Ser). ATP + L-Serine + tRNA(Ser) <=> AMP + Diphosphate + L-Seryl-tRNA(Ser) (R03662, EC 6.1.1.11). Catalysed by seryl-tRNA synthetase: serS (JNE38_00245).
  L-Threonine => L-Threonyl-tRNA(Thr). ATP + L-Threonine + tRNA(Thr) <=> AMP + Diphosphate + L-Threonyl-tRNA(Thr) (R03663, EC 6.1.1.3). Catalysed by threonyl-tRNA synthetase: thrS (JNE38_08775).
  L-Tryptophan => L-Tryptophanyl-tRNA(Trp). ATP + L-Tryptophan + tRNA(Trp) <=> AMP + Diphosphate + L-Tryptophanyl-tRNA(Trp) (R03664, EC 6.1.1.2). Catalysed by tryptophanyl-tRNA synthetase: trpS (JNE38_07090).
  L-Valine => L-Valyl-tRNA(Val). ATP + L-Valine + tRNA(Val) <=> AMP + Diphosphate + L-Valyl-tRNA(Val) (R03665, EC 6.1.1.9). Catalysed by valyl-tRNA synthetase: JNE38_09815.
  L-Aspartate => L-Aspartyl-tRNA(Asp). tRNA(Asp) + L-Aspartate + ATP <=> L-Aspartyl-tRNA(Asp) + Diphosphate + AMP (R05577, EC 6.1.1.12). Catalysed by aspartyl-tRNA synthetase: aspS (JNE38_10145).
  L-Glutamate => L-Glutamyl-tRNA(Glu). tRNA(Glu) + L-Glutamate + ATP <=> L-Glutamyl-tRNA(Glu) + Diphosphate + AMP (R05578, EC 6.1.1.24). Catalysed by nondiscriminating glutamyl-tRNA synthetase: JNE38_01300.
  L-Serine => L-Seryl-tRNA(Sec). ATP + L-Serine + tRNA(Sec) <=> AMP + Diphosphate + L-Seryl-tRNA(Sec) (R08218, EC 6.1.1.11). Catalysed by seryl-tRNA synthetase: serS.

[Other genes on the map]
  JNE38_07540: tRNA-Ala [K14218]
  JNE38_00040: tRNA-Ala [K14218]
  JNE38_01220: tRNA-Ala [K14218]
  JNE38_01645: tRNA-Ala [K14218]
  JNE38_03000: tRNA-Ala [K14218]
  JNE38_03025: tRNA-Ala [K14218]
  JNE38_10950: tRNA-Ala [K14218]
  JNE38_25235: tRNA-Ala [K14218]
  JNE38_27915: tRNA-Arg [K14219]
  JNE38_00105: tRNA-Arg [K14219]
  JNE38_00950: tRNA-Arg [K14219]
  JNE38_01695: tRNA-Arg [K14219]
  JNE38_03110: tRNA-Arg [K14219]
  JNE38_21355: tRNA-Arg [K14219]
  JNE38_25180: tRNA-Arg [K14219]
  JNE38_00260: tRNA-Arg [K14219]
  JNE38_00145: tRNA-Arg [K14219]
  JNE38_10985: tRNA-Arg [K14219]
  JNE38_00045: tRNA-Asn [K14220]
  JNE38_01660: tRNA-Asn [K14220]
  JNE38_03040: tRNA-Asn [K14220]
  JNE38_05085: tRNA-Asn [K14220]
  JNE38_21410: tRNA-Asn [K14220]
  JNE38_25230: tRNA-Asn [K14220]
  JNE38_00065: tRNA-Asp [K14221]
  JNE38_00930: tRNA-Asp [K14221]
  JNE38_03075: tRNA-Asp [K14221]
  JNE38_05110: tRNA-Asp [K14221]
  JNE38_13320: tRNA-Asp [K14221]
  JNE38_21385: tRNA-Asp [K14221]
  JNE38_25205: tRNA-Asp [K14221]
  JNE38_28015: tRNA-Asp [K14221]
  JNE38_05140: tRNA-Cys [K14222]
  JNE38_10980: tRNA-Cys [K14222]
  JNE38_00085: tRNA-Gln [K14223]
  JNE38_01685: tRNA-Gln [K14223]
  JNE38_03090: tRNA-Gln [K14223]
  JNE38_05130: tRNA-Gln [K14223]
  JNE38_00055: tRNA-Glu [K14224]
  JNE38_00915: tRNA-Glu [K14224]
  JNE38_01670: tRNA-Glu [K14224]
  JNE38_03060: tRNA-Glu [K14224]
  JNE38_05095: tRNA-Glu [K14224]
  JNE38_11000: tRNA-Glu [K14224]
  JNE38_19945: tRNA-Glu [K14224]
  JNE38_21400: tRNA-Glu [K14224]
  JNE38_25220: tRNA-Glu [K14224]
  JNE38_16755: tRNA-Gly [K14225]
  JNE38_00100: tRNA-Gly [K14225]
  JNE38_00945: tRNA-Gly [K14225]
  JNE38_03105: tRNA-Gly [K14225]
  JNE38_05135: tRNA-Gly [K14225]
  JNE38_19930: tRNA-Gly [K14225]
  JNE38_21360: tRNA-Gly [K14225]
  JNE38_25185: tRNA-Gly [K14225]
  JNE38_28000: tRNA-Gly [K14225]
  JNE38_00120: tRNA-Gly [K14225]
  JNE38_01705: tRNA-Gly [K14225]
  JNE38_21340: tRNA-Gly [K14225]
  JNE38_25165: tRNA-Gly [K14225]
  JNE38_00140: tRNA-His [K14226]
  JNE38_05125: tRNA-His [K14226]
  JNE38_10975: tRNA-His [K14226]
  JNE38_19920: tRNA-His [K14226]
  JNE38_00035: tRNA-Ile [K14227]
  JNE38_01215: tRNA-Ile [K14227]
  JNE38_01640: tRNA-Ile [K14227]
  JNE38_02995: tRNA-Ile [K14227]
  JNE38_03020: tRNA-Ile [K14227]
  JNE38_21345: tRNA-Leu [K14228]
  JNE38_03100: tRNA-Leu [K14228]
  JNE38_00095: tRNA-Leu [K14228]
  JNE38_00940: tRNA-Leu [K14228]
  JNE38_13330: tRNA-Leu [K14228]
  JNE38_13335: tRNA-Leu [K14228]
  JNE38_19935: tRNA-Leu [K14228]
  JNE38_21365: tRNA-Leu [K14228]
  JNE38_00150: tRNA-Leu [K14228]
  JNE38_03055: tRNA-Leu [K14228]
  JNE38_10995: tRNA-Leu [K14228]
  JNE38_25155: tRNA-Leu [K14228]
  JNE38_00115: tRNA-Leu [K14228]
  JNE38_05145: tRNA-Leu [K14228]
  JNE38_16760: tRNA-Leu [K14228]
  JNE38_23020: tRNA-Leu [K14228]
  JNE38_25170: tRNA-Leu [K14228]
  JNE38_00090: tRNA-Lys [K14229]
  JNE38_00935: tRNA-Lys [K14229]
  JNE38_01690: tRNA-Lys [K14229]
  JNE38_03095: tRNA-Lys [K14229]
  JNE38_21370: tRNA-Lys [K14229]
  JNE38_25190: tRNA-Lys [K14229]
  JNE38_28005: tRNA-Lys [K14229]
  JNE38_00925: tRNA-Met [K14230]
  JNE38_00130: tRNA-Met [K14230]
  JNE38_03050: tRNA-Met [K14230]
  JNE38_03070: tRNA-Met [K14230]
  JNE38_05105: tRNA-Met [K14230]
  JNE38_10965: tRNA-Met [K14230]
  JNE38_19925: tRNA-Met [K14230]
  JNE38_20855: tRNA-Ile [K14230]
  JNE38_21390: tRNA-Met [K14230]
  JNE38_25210: tRNA-Met [K14230]
  JNE38_00070: tRNA-Phe [K14231]
  JNE38_03080: tRNA-Phe [K14231]
  JNE38_05115: tRNA-Phe [K14231]
  JNE38_28010: tRNA-Phe [K14231]
  JNE38_00955: tRNA-Pro [K14232]
  JNE38_01700: tRNA-Pro [K14232]
  JNE38_21350: tRNA-Pro [K14232]
  JNE38_25175: tRNA-Pro [K14232]
  JNE38_00110: tRNA-Pro [K14232]
  JNE38_12720: tRNA-Pro [K14232]
  JNE38_03045: tRNA-Ser [K14233]
  JNE38_10960: tRNA-Ser [K14233]
  JNE38_25160: tRNA-Ser [K14233]
  JNE38_00910: tRNA-Ser [K14233]
  JNE38_05090: tRNA-Ser [K14233]
  JNE38_19950: tRNA-Ser [K14233]
  JNE38_25225: tRNA-Ser [K14233]
  JNE38_00425: tRNA-Ser [K14233]
  JNE38_00125: tRNA-Ser [K14233]
  JNE38_11065: tRNA-Ser [K14233]
  JNE38_00075: tRNA-Thr [K14234]
  JNE38_23925: tRNA-Thr [K14234]
  JNE38_10425: tRNA-Thr [K14234]
  JNE38_03085: tRNA-Thr [K14234]
  JNE38_13325: tRNA-Thr [K14234]
  JNE38_21380: tRNA-Thr [K14234]
  JNE38_25200: tRNA-Thr [K14234]
  JNE38_00050: tRNA-Thr [K14234]
  JNE38_01665: tRNA-Thr [K14234]
  JNE38_21405: tRNA-Thr [K14234]
  JNE38_05120: tRNA-Trp [K14235]
  JNE38_10970: tRNA-Trp [K14235]
  JNE38_00135: tRNA-Trp [K14235]
  JNE38_00080: tRNA-Tyr [K14236]
  JNE38_01680: tRNA-Tyr [K14236]
  JNE38_21375: tRNA-Tyr [K14236]
  JNE38_25195: tRNA-Tyr [K14236]
  JNE38_00060: tRNA-Val [K14237]
  JNE38_20850: tRNA-Val [K14237]
  JNE38_00920: tRNA-Val [K14237]
  JNE38_01675: tRNA-Val [K14237]
  JNE38_03065: tRNA-Val [K14237]
  JNE38_05100: tRNA-Val [K14237]
  JNE38_19940: tRNA-Val [K14237]
  JNE38_21395: tRNA-Val [K14237]
  JNE38_25215: tRNA-Val [K14237]

[Compounds on the reference map, across all species]
L-Glutamate; Glycine; L-Alanine; L-Lysine; L-Aspartate; L-Arginine; L-Glutamine; L-Serine; L-Methionine; L-Tryptophan; L-Phenylalanine; L-Tyrosine; L-Cysteine; Tetrahydrofolate; L-Leucine; L-Histidine; L-Proline; L-Asparagine; L-Valine; L-Threonine; 10-Formyltetrahydrofolate; L-Isoleucine; L-Alanyl-tRNA; O-Phospho-L-serine; L-Lysyl-tRNA; L-Leucyl-tRNA; L-Arginyl-tRNA(Arg); Glutaminyl-tRNA; Glycyl-tRNA(Gly); L-Methionyl-tRNA; L-Seryl-tRNA(Ser); L-Valyl-tRNA(Val); L-Prolyl-tRNA(Pro); L-Tyrosyl-tRNA(Tyr); L-Aspartyl-tRNA(Asp); L-Glutamyl-tRNA(Glu); L-Histidyl-tRNA(His); L-Threonyl-tRNA(Thr); L-Cysteinyl-tRNA(Cys); L-Isoleucyl-tRNA(Ile); N-Formylmethionyl-tRNA; L-Asparaginyl-tRNA(Asn); L-Phenylalanyl-tRNA(Phe); L-Tryptophanyl-tRNA(Trp); L-Glutamyl-tRNA(Gln); L-Aspartyl-tRNA(Asn); L-Seryl-tRNA(Sec); L-Selenocysteinyl-tRNA(Sec); L-Pyrrolysine; O-Phosphoseryl-tRNA(Sec); O-Phosphoseryl-tRNA(Cys); L-Pyrrolysyl-tRNA(Pyl)

The pathway described above: Aminoacyl-tRNA biosynthesis - Brevibacillus choshinensis
KEGG pathway bchs00970
Class: Genetic Information Processing > Translation

[Related pathways]
  Alanine, aspartate and glutamate metabolism; Glycine, serine and threonine metabolism; Cysteine and methionine metabolism; Valine, leucine and isoleucine biosynthesis; Lysine biosynthesis; Arginine and proline metabolism; Histidine metabolism; Tryptophan metabolism; Phenylalanine, tyrosine and tryptophan biosynthesis
